Pathway: Arabinogalactan biosynthesis - Mycobacterium - Cryobacterium sp. LW097
KEGG pathway cry00572
Organism: Cryobacterium sp. LW097 (Prokaryotes > Bacteria > Actinomycetota > Cryobacterium)
Genes are placed on KEGG's reference pathway by orthology. The organism may not use every step.
Class: Metabolism > Glycan biosynthesis and metabolism

Just like lipoarabinomannan (map00571), arabinogalactan (AG) is a major heteropolysaccharide found on the mycobacterium cell wall. AG consists of a linear galactan chain of galactofuranosyl (Galf) residues covalently connected to peptidoglycan (PG), with branches of three similar arabinan chains comprising arabinofuranosyl (Araf) residues. The non-reducing ends of arabinans are often covalently attached to the long fatty acids of mycolic acids. Thus, the covalently linked network of PG and mycolylated AG, termed the mycolyl-arabinogalactan-peptidoglycan (mAGP) complex, forms an exceptionally robust cell wall and provides a permeability barrier to antibiotics.

## Galactofuranan biosynthesis, decaprenyl phosphate + UDP-GlcNAc (+ dTDP-Rha/UDP-Galf) => GL-5 (module M00888, partly present)
Step 1: Decaprenol phosphate + UDP-N-acetyl-D-glucosamine => GlcNAc-pyrophosphoryldecaprenol. UDP-N-acetyl-D-glucosamine + Decaprenol phosphate <=> UMP + GlcNAc-pyrophosphoryldecaprenol (R12075, EC 2.7.8.35). Catalysed by UDP-GlcNAc:undecaprenyl-phosphate/decaprenyl-phosphate GlcNAc-1-phosphate transferase: B7495_04065.
Step 2: GlcNAc-pyrophosphoryldecaprenol + dTDP-L-rhamnose => Rhamnosyl-N-acetyl-glucosaminyl-decaprenyl diphosphate. Reaction R12077. No gene is listed for this step.
Step 3: Rhamnosyl-N-acetyl-glucosaminyl-decaprenyl diphosphate + UDP-alpha-D-galactofuranose => Glycolipid 3. UDP-alpha-D-galactofuranose + Rhamnosyl-N-acetyl-glucosaminyl-decaprenyl diphosphate <=> UDP + Glycolipid 3 (R12078, EC 2.4.1.287). Catalysed by rhamnopyranosyl-N-acetylglucosaminyl-diphospho-decaprenol beta-1,3/1,4-galactofuranosyltransferase: B7495_03050.
Step 4: Glycolipid 3 => Glycolipid 4. UDP-alpha-D-galactofuranose + Glycolipid 3 <=> UDP + Glycolipid 4 (R12079, EC 2.4.1.287). Catalysed by rhamnopyranosyl-N-acetylglucosaminyl-diphospho-decaprenol beta-1,3/1,4-galactofuranosyltransferase: B7495_03050.
Step 5: Glycolipid 4 => Glycolipid 5. Reaction R12080. No gene is listed for this step.
